Organism: Liquorilactobacillus hordei DSM 19519. Proteins placed by automatic annotation (unreviewed entries).

Sub-pathway: S-adenosyl-L-methionine from L-methionine
Step 1 of 1: methionine adenosyltransferase (EC 2.5.1.6). Genes: metK (FC92_GL000280, A0A0R1MG39)
  L-methionine + ATP + H2O = S-adenosyl-L-methionine + phosphate + diphosphate [RHEA:21080]

Pathway: S-adenosyl-L-methionine biosynthesis (amino-acid biosynthesis) in Liquorilactobacillus hordei DSM 19519.
